Propanoyl-CoA degradation in Gillisella taibaishanensis

Class: Metabolic intermediate metabolism. Proteins placed by automatic annotation (unreviewed entries).

Sub-pathway: succinyl-CoA from propanoyl-CoA
Step 1 of 3: propionyl-CoA carboxylase (EC 6.4.1.3). Genes: BJF91_12505 (A0A1Q9A6G0)
  propanoyl-CoA + hydrogencarbonate + ATP = (S)-methylmalonyl-CoA + ADP + phosphate + H(+) [RHEA:23720]
